4 hydroxyphenylacetate catabolism in Desulfovermiculus halophilus DSM 18834
Subsystem of EMBL GEMs Desulfovermiculus halophilus DSM 18834, a genome-scale metabolic model of Desulfovermiculus halophilus DSM 18834. It holds 6 reactions and 2 genes.
The model file names no subsystems; reactions are grouped by the subsystem or pathway that their identifiers have in BiGG, VMH, KEGG or MetaCyc, so a group may be only a fragment of its pathway.

- FADH2 + O2 + 4-Hydroxyphenylacetate -> FAD + H2O + 3-4-Dihydroxyphenylacetate in the cytosol. 4 hydroxyphenylacetate 3 monooxygenase FADH2 (EC 1.14.14.9), encoded by WP_027370089.1.
- O2 + 3-4-Dihydroxyphenylacetate -> H+ + 2-Hydroxy-5-carboxymethylmuconate-Semialdehyde in the cytosol. 3 4 dihydroxyphenylacetate 2 3 dioxygenase (EC 1.13.11.15), no gene assigned.
- 5-Carboxymethyl-2-hydroxymuconate -> 5-Carboxy-2-oxohept-3-enedioate in the cytosol. 5 carboxymethyl 2 hydroxymuconate delta isomerase (EC 5.3.3.10), no gene assigned.
- H+ + 5-Carboxy-2-oxohept-3-enedioate -> CO2 + 2-Hydroxyhepta-2-4-dienedioate in the cytosol. 5 carboxy 2 oxohept 3 enedioate decarboxylation, encoded by WP_027369513.1.
- H2O + 2-Hydroxyhepta-2-4-dienedioate -> 4-Hydroxy-2-ketopimelate in the cytosol. 2hh24dd hydratase, no gene assigned.
- 4-Hydroxy-2-ketopimelate -> Pyruvate + Succinic semialdehyde in the cytosol. 4h2kpi Lyase (EC 4.1.2.52), no gene assigned.

Genes: WP_027370089.1, WP_027369513.1